Riboflavin biosynthesis in Loktanella fryxellensis

Class: Cofactor biosynthesis. Proteins placed by automatic annotation (unreviewed entries).

Sub-pathway: 2-hydroxy-3-oxobutyl phosphate from D-ribulose 5-phosphate
Step 1 of 1: 3,4-dihydroxy-2-butanone-4-phosphate synthase (EC 4.1.99.12). Genes: ribB (SAMN04488003_101365, A0A1H7YXS5)
  D-ribulose 5-phosphate = (2S)-2-hydroxy-3-oxobutyl phosphate + formate + H(+) [RHEA:18457]

Sub-pathway: 5-amino-6-(D-ribitylamino)uracil from GTP
Step 1 of 4: GTP cyclohydrolase II (EC 3.5.4.25). Genes: ribA (SAMN04488003_11062, A0A1H8EBM4)
  GTP + 4 H2O = 2,5-diamino-6-hydroxy-4-(5-phosphoribosylamino)-pyrimidine + formate + 2 phosphate + 3 H(+) [RHEA:23704]
Step 2 of 4: diaminohydroxyphosphoribosylaminopyrimidine deaminase (EC 3.5.4.26); 5-amino-6-(5-phosphoribosylamino)uracil reductase (EC 1.1.1.193). Genes: SAMN04488003_101371 (A0A1H7YY89)
  2,5-diamino-6-hydroxy-4-(5-phosphoribosylamino)-pyrimidine + H2O + H(+) = 5-amino-6-(5-phospho-D-ribosylamino)uracil + NH4(+) [RHEA:21868]
  5-amino-6-(5-phospho-D-ribitylamino)uracil + NADP(+) = 5-amino-6-(5-phospho-D-ribosylamino)uracil + NADPH + H(+) [RHEA:17845]

Sub-pathway: riboflavin from 2-hydroxy-3-oxobutyl phosphate and 5-amino-6-(D-ribitylamino)uracil
Step 1 of 2: 6,7-dimethyl-8-ribityllumazine synthase (EC 2.5.1.78). Genes: ribH (SAMN04488003_101364, A0A1H7YXN9)
  (2S)-2-hydroxy-3-oxobutyl phosphate + 5-amino-6-(D-ribitylamino)uracil = 6,7-dimethyl-8-(1-D-ribityl)lumazine + phosphate + 2 H2O + H(+) [RHEA:26152]
